One subsystem of KBase model GCF_000192845.1, a genome-scale metabolic model of Sphingobacterium sp. 21: 11 reactions and 8 genes.
The model file names no subsystems; reactions are grouped by the subsystem or pathway that their identifiers have in BiGG, VMH, KEGG or MetaCyc, so a group may be only a fragment of its pathway.

1. ATP:pantothenate 4'-phosphotransferase, EC 2.7.1.33
   ATP + PAN <=> ADP + H+ + 4-phosphopantothenate  (cytosol)
   Genes: SPH21_RS17145
   KEGG R03018

2. (R)-4'-Phosphopantothenate:L-cysteine ligase, EC 6.3.2.5
   CTP + L-Cysteine + 4-phosphopantothenate => PPi + CMP + 2 H+ + (R)-4'-Phosphopantothenoyl-L-cysteine  (cytosol)
   Genes: SPH21_RS08720
   KEGG R04231

3. N-[(R)-4'-Phosphopantothenoyl]-L-cysteine carboxy-lyase, EC 4.1.1.36
   H+ + (R)-4'-Phosphopantothenoyl-L-cysteine => CO2 + Phosphopantetheine  (cytosol)
   Genes: SPH21_RS08720
   KEGG R03269

4. ATP:pantetheine-4'-phosphate adenylyltransferase, EC 2.7.7.3
   ATP + Phosphopantetheine <=> PPi + Dephospho-CoA  (cytosol)
   Genes: SPH21_RS15700
   KEGG R03035

5. ATP:dephospho-CoA 3'-phosphotransferase, EC 2.7.1.24
   ATP + Dephospho-CoA => ADP + CoA + H+  (cytosol)
   Genes: SPH21_RS19865
   KEGG R00130

6. (R)-4'-Phosphopantothenate:L-cysteine ligase, EC 6.3.2.5, 6.3.2.51
   ATP + L-Cysteine + 4-phosphopantothenate => PPi + AMP + 2 H+ + (R)-4'-Phosphopantothenoyl-L-cysteine  (cytosol)
   Genes: SPH21_RS08720
   KEGG R04230

7. (R)-Pantoate:NADP+ 2-oxidoreductase, EC 1.1.1.169
   NADP + Pantoate <=> NADPH + H+ + 2-Dehydropantoate  (cytosol)
   Genes: SPH21_RS11255 or SPH21_RS22670
   KEGG R02472

8. 5,10-Methylenetetrahydrofolate:3-methyl-2-oxobutanoate hydroxymethyltransferase, EC 2.1.2.11
   H2O + 3-Methyl-2-oxobutanoate + 5-10-Methylenetetrahydrofolate <=> Tetrahydrofolate + 2-Dehydropantoate  (cytosol)
   Genes: SPH21_RS01550
   KEGG R01226

9. 2,3-Dihydroxy-3-methylbutanoate:NADP+ oxidoreductase (isomerizing), EC 1.1.1.86
   NADPH + H+ + ALCTT <=> NADP + 2,3-Dihydroxy-isovalerate  (cytosol)
   Genes: SPH21_RS11255
   KEGG R03051

10. 2,3-Dihydroxy-3-methylbutanoate hydro-lyase, EC 4.2.1.9
   2,3-Dihydroxy-isovalerate => H2O + 3-Methyl-2-oxobutanoate  (cytosol)
   Genes: SPH21_RS11280
   KEGG R01209

11. CoA:apo-[acyl-carrier-protein] pantetheinephosphotransferase, EC 2.7.8.-, 2.7.8.7
   CoA + apo-ACP => Adenosine 3-5-bisphosphate + ACP  (cytosol)
   KEGG R01625

Subsystem: Pantothenate and CoA biosynthesis